# Cytoskeleton organisation > microfilament network > actin polymerisation

Organism: Aegilops tauschii
Source: MapMan bin assignment (PLAZA 5.0)

Cytoskeleton organisation > microfilament network > actin polymerisation > Arp2/3 actin polymerization initiation complex (9):
AET2Gv20214000 AET3Gv20579100 AET3Gv20827500 AET5Gv21191500 AET6Gv20560500 AET6Gv20956100 AET7Gv20775700 AET7Gv21185900 AET7Gv21270000

Cytoskeleton organisation > microfilament network > actin polymerisation > SCAR/WAVE ARP2/3-activating complex (8):
AET1Gv20138500, AET3Gv20322400, AET3Gv20552400, AET3Gv20701500, AET4Gv20496700, AET4Gv20738700, AET7Gv20658600, AET7Gv20850700

Cytoskeleton organisation > microfilament network > actin polymerisation > profilin actin nucleation protein (4):
- AET7Gv20271000
- AET3Gv20237400
- AET1Gv20821800
- AET3Gv20664500

Cytoskeleton organisation > microfilament network > actin polymerisation > fimbrin actin-crosslinking factor (5):
AET3Gv20437400, AET6Gv20513300, AET6Gv20548700, AET6Gv20713500, AET7Gv20560300

Cytoskeleton organisation > microfilament network > actin polymerisation > villin actin-crosslinking factor (6):
AET1Gv20257200 AET2Gv20959800 AET3Gv21138000 AET3Gv21221800 AET4Gv20412000 AET7Gv21203800

Cytoskeleton organisation > microfilament network > actin polymerisation > formin actin filament elongation factor activities (12):
AET1Gv20029400, AET1Gv20191000, AET2Gv20071700, AET2Gv20386400, AET2Gv20456800, AET2Gv20871600, AET3Gv20885800, AET4Gv20640000, AET5Gv20709500, AET6Gv20350500, AET6Gv20771400, AET6Gv20880100

Cytoskeleton organisation > microfilament network > actin polymerisation > actin capping protein heterodimer (1):
AET4Gv20382300

Cytoskeleton organisation > microfilament network > actin polymerisation > actin-depolymerizing factor (ADF) (9):
AET1Gv20083800, AET1Gv20476700, AET2Gv20525500, AET2Gv20910900, AET4Gv20574800, AET5Gv20962200, AET5Gv21107600, AET5Gv21108200, AET5Gv21108300

Identifier: 20.2.2
Parent bin: Cytoskeleton organisation > microfilament network
Child terms with annotated genes: Cytoskeleton organisation > microfilament network > actin polymerisation > Arp2/3 actin polymerization initiation complex (9); Cytoskeleton organisation > microfilament network > actin polymerisation > SCAR/WAVE ARP2/3-activating complex (8); Cytoskeleton organisation > microfilament network > actin polymerisation > profilin actin nucleation protein (4); Cytoskeleton organisation > microfilament network > actin polymerisation > fimbrin actin-crosslinking factor (5); Cytoskeleton organisation > microfilament network > actin polymerisation > villin actin-crosslinking factor (6); Cytoskeleton organisation > microfilament network > actin polymerisation > formin actin filament elongation factor activities (12); Cytoskeleton organisation > microfilament network > actin polymerisation > actin capping protein heterodimer (1); Cytoskeleton organisation > microfilament network > actin polymerisation > actin-depolymerizing factor (ADF) (9)
